One subsystem of AGORA2 Streptococcus agalactiae ERR2221321, a genome-scale metabolic model of Streptococcus agalactiae ERR2221321, version 2.01: 11 reactions and 9 genes.

reaction | equation | compartment | EC | gene rule | PMID
3,4-Dihydroxy-2-butanone-4-phosphate synthase | D-ribulose 5-phosphate(2-) → 3,4-dihydroxy-2-butanone 4-phosphate + Formate + H+ | cytosol | 4.1.99.12 | ERR2221321.contigs.RAST.CDS.1572 and ERR2221321.contigs.RAST.CDS.1572 | -
riboflavin synthase | 4-(1-D-Ribitylamino)-5-aminouracil + 3,4-dihydroxy-2-butanone 4-phosphate → 6,7-Dimethyl-8-(1-D-ribityl)lumazine + 2 H2O + phosphate | cytosol | 2.5.1.9 | ERR2221321.contigs.RAST.CDS.1573 | -
riboflavin synthase | 2 6,7-Dimethyl-8-(1-D-ribityl)lumazine → 4-(1-D-Ribitylamino)-5-aminouracil + Riboflavin | cytosol | 2.5.1.9 | ERR2221321.contigs.RAST.CDS.1571 | -
Riboflavin Kinase | ATP + Riboflavin → ADP + FMN + H+ | cytosol | 2.7.1.26 | ERR2221321.contigs.RAST.CDS.796 and ERR2221321.contigs.RAST.CDS.796 | -
FMN Adenylyltransferase | ATP + FMN + H+ → FAD + Diphosphate | cytosol | 2.7.7.2 | ERR2221321.contigs.RAST.CDS.796 and ERR2221321.contigs.RAST.CDS.796 | -
GTP cyclohydrolase II | GTP + 3 H2O → 2,5-Diamino-6-hydroxy-4-(5-phosphoribosylamino)-pyrimidine + Formate + 2 H+ + Diphosphate | cytosol | 3.5.4.25 | ERR2221321.contigs.RAST.CDS.1572 | -
diaminohydroxyphosphoribosylaminopyrimidine deaminase | 2,5-Diamino-6-hydroxy-4-(5-phosphoribosylamino)-pyrimidine + H2O + H+ → 5-Amino-6-(5-phosphoribosylamino)uracil + Ammonium | cytosol | 3.5.4.26 | ERR2221321.contigs.RAST.CDS.1570 and ERR2221321.contigs.RAST.CDS.1570 | -
5-amino-6-(5-phosphoribosylamino)uracil reductase | 5-Amino-6-(5-phosphoribosylamino)uracil + H+ + NADPH → 5-Amino-6-(5-phosphoribitylamino)uracil + NADP+ | cytosol | 1.1.1.193 | ERR2221321.contigs.RAST.CDS.1570 | -
pyrimidine phosphatase | 5-Amino-6-(5-phosphoribitylamino)uracil + H2O → 4-(1-D-Ribitylamino)-5-aminouracil + phosphate | cytosol | 3.1.3.- | - | -
GTP diphosphokinase | ATP + GTP → AMP + Guanosine 3-diphosphate 5-triphosphate + H+ | cytosol | 2.7.6.5 | ERR2221321.contigs.RAST.CDS.1202 or (ERR2221321.contigs.RAST.CDS.2111 or ERR2221321.contigs.RAST.CDS.1804) | -
5-Nucleotidase (dTMP) | H2O + NMN → phosphate + N-Ribosylnicotinamide | cytosol | 3.1.3.35, 3.1.3.5, 3.1.3.89 | ERR2221321.contigs.RAST.CDS.2107 | -

Genes: ERR2221321.contigs.RAST.CDS.1570, ERR2221321.contigs.RAST.CDS.1572, ERR2221321.contigs.RAST.CDS.796, ERR2221321.contigs.RAST.CDS.1202, ERR2221321.contigs.RAST.CDS.2111, ERR2221321.contigs.RAST.CDS.1804, ERR2221321.contigs.RAST.CDS.2107, ERR2221321.contigs.RAST.CDS.1573, ERR2221321.contigs.RAST.CDS.1571

Subsystem: Vitamin B2 metabolism